One subsystem of EMBL GEMs Treponema phagedenis 4A, a genome-scale metabolic model of Treponema phagedenis 4A: 75 reactions and 51 genes.
The model file names no subsystems; reactions are grouped by the subsystem or pathway that their identifiers have in BiGG, VMH, KEGG or MetaCyc, so a group may be only a fragment of its pathway.

1. 4-aminobenzoate synthase, EC 4.1.3.38
   4-amino-4-deoxychorismate => 4-Aminobenzoate + H+ + Pyruvate  (cytosol)
   Genes: mltG [WP_024753192_1]

2. Dihydropteroate synthase, EC 2.5.1.15
   4-Aminobenzoate + 6-hydroxymethyl-dihydropterin pyrophosphate => Dihydropteroate + Diphosphate  (cytosol)
   Genes: folP [WP_024753163_1]

3. Dihydrofolate synthase, EC 6.3.2.17
   ATP + Dihydropteroate + L-Glutamate => ADP + 7,8-Dihydrofolate + H+ + Phosphate  (cytosol)
   Genes: FUT79_RS03450 [WP_024752219_1]

4. Dihydrofolate reductase, EC 1.5.1.3
   7,8-Dihydrofolate + H+ + NADPH <=> NADP+ + 5,6,7,8-Tetrahydrofolate  (cytosol)
   Genes: FUT79_RS09915 [WP_024752458_1]

5. 1-deoxy-D-xylulose 5-phosphate synthase, EC 2.2.1.7
   Glyceraldehyde 3-phosphate + H+ + Pyruvate => CO2 + 1-deoxy-D-xylulose 5-phosphate  (cytosol)
   Genes: WP_024753164.1

6. 1-deoxy-D-xylulose reductoisomerase, EC 1.1.1.267
   1-deoxy-D-xylulose 5-phosphate + H+ + NADPH => 2-C-methyl-D-erythritol 4-phosphate + NADP+  (cytosol)

7. 2-C-methyl-D-erythritol 4-phosphate cytidylyltransferase, EC 2.7.7.60
   2-C-methyl-D-erythritol 4-phosphate + CTP + H+ => 4-(cytidine 5'-diphospho)-2-C-methyl-D-erythritol + Diphosphate  (cytosol)
   Genes: FUT79_RS04565 [WP_002701103_1]

8. 4-(cytidine 5'-diphospho)-2-C-methyl-D-erythritol kinase, EC 2.7.1.148
   4-(cytidine 5'-diphospho)-2-C-methyl-D-erythritol + ATP => 2-phospho-4-(cytidine 5'-diphospho)-2-C-methyl-D-erythritol + ADP + H+  (cytosol)
   Genes: ispE [WP_024752205_1]

9. 2-C-methyl-D-erythritol 2,4-cyclodiphosphate synthase, EC 4.6.1.12
   2-phospho-4-(cytidine 5'-diphospho)-2-C-methyl-D-erythritol => 2-C-methyl-D-erythritol 2,4-cyclodiphosphate + CMP  (cytosol)
   Genes: ispF [WP_039943465_1]

10. 2C-methyl-D-erythritol 2,4 cyclodiphosphate dehydratase
   2-C-methyl-D-erythritol 2,4-cyclodiphosphate + NADH => 1-hydroxy-2-methyl-2-(E)-butenyl 4-diphosphate + H2O + NAD+  (cytosol)
   Genes: ispG [WP_024753487_1]

11. 1-hydroxy-2-methyl-2-(E)-butenyl 4-diphosphate reductase (dmpp), EC 1.17.1.2
   H+ + 1-hydroxy-2-methyl-2-(E)-butenyl 4-diphosphate + NADH => Dimethylallyl diphosphate + H2O + NAD+  (cytosol)
   Genes: WP_024752486.1

12. Dimethylallyltranstransferase, EC 2.5.1.1
   Dimethylallyl diphosphate + Isopentenyl diphosphate => Geranyl diphosphate + Diphosphate  (cytosol)
   Genes: WP_024752431.1

13. Geranyltranstransferase, EC 2.5.1.10
   Geranyl diphosphate + Isopentenyl diphosphate => Farnesyl diphosphate + Diphosphate  (cytosol)
   Genes: WP_024752431.1

14. Octaprenyl pyrophosphate synthase, EC 2.5.1.90
   Farnesyl diphosphate + 5 Isopentenyl diphosphate => All-trans-Octaprenyl diphosphate + 5 Diphosphate  (cytosol)

15. 1,4-dihydroxy-2-naphthoate octaprenyltransferase
   1,4-Dihydroxy-2-naphthoate + All-trans-Octaprenyl diphosphate => 2-Demethylmenaquinone 8 + CO2 + H+ + Diphosphate  (cytosol)
   Genes: FUT79_RS11075 [WP_081718812_1]

16. S-adenosylmethione:2-demethylmenaquinone methyltransferase
   2-Demethylmenaquinone 8 + S-Adenosyl-L-methionine => S-Adenosyl-L-homocysteine + H+ + Menaquinone 8  (cytosol)

17. Undecaprenyl diphosphate synthase, EC 2.5.1, 2.5.1.31, 2.5.1.
   Farnesyl diphosphate + 8 Isopentenyl diphosphate => 8 Diphosphate + Undecaprenyl diphosphate  (cytosol)
   Genes: uppS [WP_039943510_1]

18. 1-hydroxy-2-methyl-2-(E)-butenyl 4-diphosphate reductase (ipdp), EC 1.17.1.2
   H+ + 1-hydroxy-2-methyl-2-(E)-butenyl 4-diphosphate + NADH => H2O + Isopentenyl diphosphate + NAD+  (cytosol)
   Genes: WP_024752486.1

19. Thiazole phosphate synthesis
   ATP + L-Cysteine + 1-deoxy-D-xylulose 5-phosphate + L-Tyrosine => 4-Methyl-5-(2-phosphoethyl)-thiazole + L-Alanine + AMP + CO2 + H+ + H2O + Diphosphate + 4-Hydroxy-benzyl alcohol  (cytosol)
   Genes: FUT79_RS14095 [WP_002698901_1] and WP_024753476.1

20. Thiamine-phosphate diphosphorylase, EC 2.5.1.3
   2-Methyl-4-amino-5-hydroxymethylpyrimidine diphosphate + 4-Methyl-5-(2-phosphoethyl)-thiazole + H+ => Diphosphate + Thiamin monophosphate  (cytosol)

21. Thiamine-phosphate kinase, EC 2.7.4.16
   ATP + Thiamin monophosphate => ADP + Thiamine diphosphate  (cytosol)

22. Cyclic pyranopterin monophosphate synthase, EC 4.1.99.18
   GTP + H2O => Cyclic pyranopterin monophosphate + Diphosphate  (cytosol)
   Genes: (moaC [WP_024753176_1] and moaA [WP_024753177_1]) or (moaC [WP_024753176_1] and WP_024753277.1)

23. Molybdopterin synthase
   Cyclic pyranopterin monophosphate + Cu2+ + 2 MoaD Protein with thiocarboxylate => 5 H+ + 2 MoaD Protein with carboxylate + Molybdopterin  (cytosol)

24. Molybdopterin synthase sulfurylase
   ATP + H+ + MoaD Protein with carboxylate => MoaD Protein with bound AMP + Diphosphate  (cytosol)
   Genes: FUT79_RS14095 [WP_002698901_1]

25. MoaD sulfuration (nadh, assumed)
   IscS with bound sulfur + MoaD Protein with bound AMP + NADH => AMP + IscS sulfur acceptor protein + MoaD Protein with thiocarboxylate + NAD+  (cytosol)

26. ISC Cysteine desulfuration
   L-Cysteine + IscS sulfur acceptor protein => L-Alanine + IscS with bound sulfur  (cytosol)
   Genes: FUT79_RS01085 [WP_024751842_1]

27. Molybdopterin adenylyltransferase, EC 2.7.7.75
   ATP + H+ + Molybdopterin => Adenylated molybdopterin + Diphosphate  (cytosol)
   Genes: FUT79_RS12220 [WP_024753178_1]

28. Molybdenum cofactor synthase
   2 H+ + Molybdate + Adenylated molybdopterin => AMP + Cu2+ + H2O + Molybdenum cofactor  (cytosol)

29. Molybdopterin guanine dinucleotide synthase
   GTP + H+ + Molybdenum cofactor => Molybdopterin guanine dinucleotide + Diphosphate  (cytosol)

30. 3,4-Dihydroxy-2-butanone-4-phosphate synthase, EC 4.1.99.12
   D-Ribulose 5-phosphate => 3,4-dihydroxy-2-butanone 4-phosphate + Formate + H+  (cytosol)
   Genes: WP_024752329.1

31. Riboflavin synthase, EC 2.5.1.78
   4-(1-D-Ribitylamino)-5-aminouracil + 3,4-dihydroxy-2-butanone 4-phosphate => 6,7-Dimethyl-8-(1-D-ribityl)lumazine + 2 H2O + Phosphate  (cytosol)
   Genes: WP_024752328.1 or (FUT79_RS04475 [WP_002701061_1] and WP_024752328.1)

32. Riboflavin synthase, EC 2.5.1.9
   2 6,7-Dimethyl-8-(1-D-ribityl)lumazine => 4-(1-D-Ribitylamino)-5-aminouracil + Riboflavin  (cytosol)
   Genes: WP_024752328.1 or (FUT79_RS04475 [WP_002701061_1] and WP_024752328.1)

33. Riboflavin kinase, EC 2.7.1.26
   ATP + Riboflavin => ADP + FMN + H+  (cytosol)
   Genes: FUT79_RS01295 [WP_024751871_1]

34. FMN adenylyltransferase, EC 2.7.7.2
   ATP + FMN + H+ => FAD + Diphosphate  (cytosol)
   Genes: FUT79_RS01295 [WP_024751871_1]

35. Erythrose 4-phosphate dehydrogenase, EC 1.2.1.72
   D-Erythrose 4-phosphate + H2O + NAD+ <=> 4-Phospho-D-erythronate + 2 H+ + NADH  (cytosol)
   Genes: gap [WP_024752401_1]

36. Erythronate 4-phosphate (4per) dehydrogenase, EC 1.1.1.290
   4-Phospho-D-erythronate + NAD+ <=> H+ + NADH + 2-Oxo-3-hydroxy-4-phosphobutanoate  (cytosol)
   Genes: FUT79_RS13000 [WP_024753073_1]

37. O-Phospho-4-hydroxy-L-threonine:2-oxoglutarate aminotransferase, EC 2.6.1.52
   L-Glutamate + 2-Oxo-3-hydroxy-4-phosphobutanoate <=> 2-Oxoglutarate + O-Phospho-4-hydroxy-L-threonine  (cytosol)

38. 4-Hydroxy-L-threonine synthase, EC 4.2.3.1
   H2O + O-Phospho-4-hydroxy-L-threonine => 4-Hydroxy-L-threonine + Phosphate  (cytosol)
   Genes: FUT79_RS07600 [WP_024752581_1] or FUT79_RS14150 [WP_024752723_1]

39. 4-Hydroxy-L-threonine kinase, EC 2.7.1
   4-Hydroxy-L-threonine + ATP => ADP + H+ + O-Phospho-4-hydroxy-L-threonine  (cytosol)

40. GDP diphosphokinase, EC 2.7.6.5
   ATP + GDP => AMP + H+ + Guanosine 3',5'-bis(diphosphate)  (cytosol)
   Genes: WP_024752226.1

41. Guanosine-3',5'-bis(diphosphate) 3'-diphosphatase, EC 3.1.7.2
   H2O + Guanosine 3',5'-bis(diphosphate) => GDP + Diphosphate  (cytosol)
   Genes: WP_024752226.1 or mazG [WP_024752888_1]

42. Glutathione hydralase (periplasmic), EC 3.4.19, 3.4.19.13
   Reduced glutathione + H2O => Cys-Gly + L-Glutamate  (periplasm)
   Genes: ggt [WP_024752496_1]

43. GTP cyclohydrolase I, EC 3.5.4.16
   GTP + H2O => 2-Amino-4-hydroxy-6-(erythro-1,2,3-trihydroxypropyl)dihydropteridine triphosphate + Formate + H+  (cytosol)
   Genes: WP_081718764.1

44. Dihydroneopterin triphosphate pyrophosphatase, EC 3.6.1.67
   2-Amino-4-hydroxy-6-(erythro-1,2,3-trihydroxypropyl)dihydropteridine triphosphate + H2O => Dihydroneopterin monophosphate + H+ + Diphosphate  (cytosol)
   Genes: FUT79_RS05540 [WP_002696941_1] or FUT79_RS04515 [WP_002701082_1] or WP_024751982.1

45. Dihydroneopterin monophosphate dephosphorylase, EC 3.6.1.-
   Dihydroneopterin monophosphate + H2O => Dihydroneopterin + Phosphate  (cytosol)
   Genes: WP_024751982.1

46. Dihydroneopterin aldolase reversible, EC 4.1.2.25
   Dihydroneopterin <=> 6-hydroxymethyl dihydropterin + Glycolaldehyde  (cytosol)

47. 6-hydroxymethyl-dihydropterin pyrophosphokinase, EC 2.7.6.3
   6-hydroxymethyl dihydropterin + ATP => 6-hydroxymethyl-dihydropterin pyrophosphate + AMP + H+  (cytosol)
   Genes: folK [WP_002696290_1]

48. GTP cyclohydrolase II (25drapp), EC 3.5.4.25
   GTP + 3 H2O => 2,5-Diamino-6-(ribosylamino)-4-(3H)-pyrimidinone 5'-phosphate + Formate + 2 H+ + Diphosphate  (cytosol)

49. Diaminohydroxyphosphoribosylaminopryrimidine deaminase (25drapp), EC 3.5.4.26
   2,5-Diamino-6-(ribosylamino)-4-(3H)-pyrimidinone 5'-phosphate + H+ + H2O => 5-Amino-6-(5'-phosphoribosylamino)uracil + Ammonium  (cytosol)
   Genes: WP_039943502.1

50. 5-amino-6-(5-phosphoribosylamino)uracil reductase, EC 1.1.1.193
   5-Amino-6-(5'-phosphoribosylamino)uracil + H+ + NADPH => 5-Amino-6-(5'-phosphoribitylamino)uracil + NADP+  (cytosol)
   Genes: WP_039943502.1

51. Pyrimidine phosphatase, EC 3.1.3.-
   5-Amino-6-(5'-phosphoribitylamino)uracil + H2O => 4-(1-D-Ribitylamino)-5-aminouracil + Phosphate  (cytosol)

52. GTP diphosphokinase, EC 2.7.6.5
   ATP + GTP => AMP + Guanosine 3'-diphosphate 5'-triphosphate + H+  (cytosol)
   Genes: FUT79_RS04345 [WP_002699476_1] or WP_024752226.1

53. Guanosine 3'-diphosphate 5'-triphosphate 3'-diphosphatase, EC 3.1.7.2
   Guanosine 3'-diphosphate 5'-triphosphate + H2O => GTP + Diphosphate  (cytosol)
   Genes: WP_024752226.1 or mazG [WP_024752888_1]

54. Hydroxymethylpyrimidine kinase (ATP), EC 2.7.1.49
   4-Amino-5-hydroxymethyl-2-methylpyrimidine + ATP => 4-Amino-2-methyl-5-phosphomethylpyrimidine + ADP + H+  (cytosol)
   Genes: thiD [WP_024752409_1]

55. Phosphomethylpyrimidine kinase, EC 2.7.4.7
   4-Amino-2-methyl-5-phosphomethylpyrimidine + ATP => 2-Methyl-4-amino-5-hydroxymethylpyrimidine diphosphate + ADP  (cytosol)
   Genes: thiD [WP_024752409_1]

56. NAD diphosphatase, EC 3.6.1.9
   H2O + NAD+ => AMP + 2 H+ + NMN  (cytosol)
   Genes: WP_024752799.1

57. Nicotinamide-nucleotide adenylyltransferase, EC 2.7.7.18
   ATP + H+ + NMN => NAD+ + Diphosphate  (cytosol)

58. NMN nucleosidase, EC 3.2.2.14
   H2O + NMN => H+ + Nicotinamide + Alpha-D-Ribose 5-phosphate  (cytosol)

59. Nicotinamidase, EC 3.5.1.19
   H2O + Nicotinamide => Nicotinate + Ammonium  (cytosol)
   Genes: WP_052335655.1

60. Nicotinic acid mononucleotide pyrophosphorylase, EC 6.3.4.21
   ATP + H2O + Nicotinate + 5-Phospho-alpha-D-ribose 1-diphosphate => ADP + Nicotinate D-ribonucleotide + Phosphate + Diphosphate  (cytosol)
   Genes: WP_024752684.1

61. NAD kinase, EC 2.7.1.23
   ATP + NAD+ => ADP + H+ + NADP+  (cytosol)
   Genes: WP_024752013.1

62. NAD synthase (nh3), EC 6.3.1.5
   ATP + Deamino-NAD+ + Ammonium => AMP + H+ + NAD+ + Diphosphate  (cytosol)
   Genes: FUT79_RS03915 [WP_024752258_1]

63. Naphthoate synthase, EC 4.1.3.36
   O-Succinylbenzoyl-CoA => CoA + 1,4-Dihydroxy-2-naphthoate  (cytosol)

64. Pantothenate kinase, EC 2.7.1.33
   ATP + (R)-Pantothenate => D-4'-Phosphopantothenate + ADP + H+  (cytosol)
   Genes: FUT79_RS03440 [WP_024752217_1]

65. Phosphopantothenate-cysteine ligase, EC 6.3.2.5
   D-4'-Phosphopantothenate + CTP + L-Cysteine => N-((R)-4-Phosphopantothenoyl)-L-cysteine + CMP + H+ + Diphosphate  (cytosol)
   Genes: coaBC [WP_024753405_1]

66. Phosphopantothenoylcysteine decarboxylase, EC 4.1.1.36
   N-((R)-4-Phosphopantothenoyl)-L-cysteine + H+ => CO2 + Pantetheine 4'-phosphate  (cytosol)
   Genes: coaBC [WP_024753405_1]

67. Pantetheine-phosphate adenylyltransferase, EC 2.7.7.3
   ATP + H+ + Pantetheine 4'-phosphate => Dephospho-CoA + Diphosphate  (cytosol)
   Genes: coaD [WP_024752502_1]

68. Dephospho-CoA kinase, EC 2.7.1.24
   ATP + Dephospho-CoA => ADP + CoA + H+  (cytosol)
   Genes: coaE [WP_002698483_1]

69. Ribosylnicotinamide kinase, EC 2.7.1.22
   ATP + N Ribosylnicotinamide C11H15N2O5 => ADP + H+ + NMN  (cytosol)
   Genes: FUT79_RS12460 [WP_024753146_1]

70. Hypothetical enyme, EC 3.1.3.74
   H2O + Pyridoxamine 5'-phosphate => Phosphate + Pyridoxamine  (cytosol)
   Genes: WP_047170261.1

71. Pyridoxamine kinase, EC 2.7.1.35
   ATP + Pyridoxamine => ADP + H+ + Pyridoxamine 5'-phosphate  (cytosol)

72. Pyridoxine 5-phosphate phosphatase, EC 3.1.3.74
   H2O + Pyridoxine 5'-phosphate => Phosphate + Pyridoxine  (cytosol)
   Genes: FUT79_RS10805 [WP_002696198_1] or WP_047170261.1

73. Pyridoxine kinase, EC 2.7.1.35
   ATP + Pyridoxine => ADP + H+ + Pyridoxine 5'-phosphate  (cytosol)

74. Pyridoxal kinase, EC 2.7.1.35
   ATP + Pyridoxal => ADP + H+ + Pyridoxal 5'-phosphate  (cytosol)

75. Pyridoxal 5-phosphate phosphatase, EC 3.1.3.74
   H2O + Pyridoxal 5'-phosphate => Phosphate + Pyridoxal  (cytosol)
   Genes: FUT79_RS10805 [WP_002696198_1] or WP_047170261.1

Genes: FUT79_RS07600, FUT79_RS14150, mltG, WP_039943502.1, ispE, moaC, moaA, WP_024753277.1, WP_024752329.1, FUT79_RS09915, FUT79_RS03450, FUT79_RS11075, folP, WP_024752431.1, WP_024752486.1, WP_024751982.1, FUT79_RS05540, FUT79_RS04515, coaE, WP_024753164.1, gap, FUT79_RS01295, WP_024752226.1, mazG, ggt, WP_081718764.1, FUT79_RS04345, thiD, folK, WP_047170261.1, FUT79_RS01085, ispG, ispF, FUT79_RS04565, FUT79_RS12220, FUT79_RS14095, WP_024752799.1, WP_024752013.1, FUT79_RS03915, WP_024752684.1, WP_052335655.1, FUT79_RS10805, FUT79_RS13000, FUT79_RS03440, coaBC, coaD, WP_024752328.1, FUT79_RS04475, FUT79_RS12460, WP_024753476.1, uppS

Subsystem: Cofactor and Prosthetic Group Biosynthesis